L-valine biosynthesis in Arthrobacter woluwensis

Class: Amino-acid biosynthesis. Proteins placed by automatic annotation (unreviewed entries).

Sub-pathway: L-valine from pyruvate
Step 1 of 4: acetolactate synthase (EC 2.2.1.6). Genes: SAMN04489745_1638 (A0A1H4NEY0), SAMN04489745_1639 (A0A1H4NF16)
  2 pyruvate + H(+) = (2S)-2-acetolactate + CO2 [RHEA:25249]
Step 2 of 4: ketol-acid reductoisomerase (NADP(+)) (EC 1.1.1.86); ketol-acid reductoisomerase [NAD(P)(+)] (EC 1.1.1.383). Genes: ilvC (SAMN04489745_1640, A0A1H4NEE1)
  (2R)-2,3-dihydroxy-3-methylbutanoate + NADP(+) = (2S)-2-acetolactate + NADPH + H(+) [RHEA:22068]
  (2R,3R)-2,3-dihydroxy-3-methylpentanoate + NADP(+) = (S)-2-ethyl-2-hydroxy-3-oxobutanoate + NADPH + H(+) [RHEA:13493]
Step 3 of 4: dihydroxy-acid dehydratase (EC 4.2.1.9). Genes: ilvD (SAMN04489745_0718, A0A1H4KNQ8)
  (2R)-2,3-dihydroxy-3-methylbutanoate = 3-methyl-2-oxobutanoate + H2O [RHEA:24809]
  (2R,3R)-2,3-dihydroxy-3-methylpentanoate = (S)-3-methyl-2-oxopentanoate + H2O [RHEA:27694]
Step 3 of 4: dihydroxy-acid dehydratase (EC 4.2.1.9). Genes: ilvD (SAMN04489745_1637, A0A1H4NDZ3)
  (2R,3R)-2,3-dihydroxy-3-methylpentanoate = (S)-3-methyl-2-oxopentanoate + H2O [RHEA:27694]
  (2R)-2,3-dihydroxy-3-methylbutanoate = 3-methyl-2-oxobutanoate + H2O [RHEA:24809]
Step 4 of 4: branched-chain-amino-acid transaminase (EC 2.6.1.42). Genes: SAMN04489745_1650 (A0A1H4NFA1)
  L-valine + 2-oxoglutarate = 3-methyl-2-oxobutanoate + L-glutamate [RHEA:24813]
  L-isoleucine + 2-oxoglutarate = (S)-3-methyl-2-oxopentanoate + L-glutamate [RHEA:24801]
  L-leucine + 2-oxoglutarate = 4-methyl-2-oxopentanoate + L-glutamate [RHEA:18321]
